# Ribosome - Epilithonimonas zeae
KEGG pathway eze03010
Organism: Epilithonimonas zeae (Prokaryotes > Bacteria > Bacteroidota > Epilithonimonas)
Derived from the reference map by orthology, which does not show that the pathway is active here.
Class: Genetic Information Processing > Translation

Genes
* KI430_09975: 16S ribosomal RNA [K01977]
* KI430_14760: 16S ribosomal RNA [K01977]
* KI430_14785: 16S ribosomal RNA [K01977]
* KI430_17310: 16S ribosomal RNA [K01977]
* KI430_09960: 23S ribosomal RNA [K01980]
* KI430_14775: 23S ribosomal RNA [K01980]
* KI430_14800: 23S ribosomal RNA [K01980]
* KI430_17325: 23S ribosomal RNA [K01980]
* rrf (KI430_09955): 5S ribosomal RNA [K01985]
* rrf (KI430_14780): 5S ribosomal RNA [K01985]
* rrf (KI430_14805): 5S ribosomal RNA [K01985]
* rrf (KI430_17330): 5S ribosomal RNA [K01985]
* rpsA (KI430_07010): 30S ribosomal protein S1 [K02945]
* rpsB (KI430_15105): 30S ribosomal protein S2 [K02967]
* rpsC (KI430_10650): 30S ribosomal protein S3 [K02982]
* rpsD (KI430_10555): 30S ribosomal protein S4 [K02986]
* rpsE (KI430_10595): 30S ribosomal protein S5 [K02988]
* KI430_03320: 30S ribosomal protein S6 [K02990]
* rpsG (KI430_10715): 30S ribosomal protein S7 [K02992]
* rpsH (KI430_10610): 30S ribosomal protein S8 [K02994]
* rpsI (KI430_15100): 30S ribosomal protein S9 [K02996]
* rpsJ (KI430_10705): 30S ribosomal protein S10 [K02946]
* rpsK (KI430_10560): 30S ribosomal protein S11 [K02948]
* rpsL (KI430_10720): 30S ribosomal protein S12 [K02950]
* rpsM (KI430_10565): 30S ribosomal protein S13 [K02952]
* rpsN (KI430_10615): 30S ribosomal protein S14 [K02954]
* rpsO (KI430_00855): 30S ribosomal protein S15 [K02956]
* KI430_15660: 30S ribosomal protein S16 [K02959]
* rpsQ (KI430_10635): 30S ribosomal protein S17 [K02961]
* rpsR (KI430_03325): 30S ribosomal protein S18 [K02963]
* rpsS (KI430_10660): 30S ribosomal protein S19 [K02965]
* rpsT (KI430_09755): 30S ribosomal protein S20 [K02968]
* rpsU (KI430_16655): 30S ribosomal protein S21 [K02970]
* KI430_14890: 30S ribosomal protein THX [K19033]
* rplA (KI430_16715): 50S ribosomal protein L1 [K02863]
* rplB (KI430_10665): 50S ribosomal protein L2 [K02886]
* rplC (KI430_10680): 50S ribosomal protein L3 [K02906]
* rplD (KI430_10675): 50S ribosomal protein L4 [K02926]
* rplE (KI430_10620): 50S ribosomal protein L5 [K02931]
* rplF (KI430_10605): 50S ribosomal protein L6 [K02933]
* rplI (KI430_03330): 50S ribosomal protein L9 [K02939]
* rplJ (KI430_16720): 50S ribosomal protein L10 [K02864]
* rplK (KI430_16710): 50S ribosomal protein L11 [K02867]
* rplL (KI430_16725): 50S ribosomal protein L7/L12 [K02935]
* rplM (KI430_15095): 50S ribosomal protein L13 [K02871]
* rplN (KI430_10630): 50S ribosomal protein L14 [K02874]
* rplO (KI430_10585): 50S ribosomal protein L15 [K02876]
* rplP (KI430_10645): 50S ribosomal protein L16 [K02878]
* rplQ (KI430_10545): 50S ribosomal protein L17 [K02879]
* rplR (KI430_10600): 50S ribosomal protein L18 [K02881]
* rplS (KI430_00420): 50S ribosomal protein L19 [K02884]
* rplT (KI430_09175): 50S ribosomal protein L20 [K02887]
* rplU (KI430_14395): 50S ribosomal protein L21 [K02888]
* rplV (KI430_10655): 50S ribosomal protein L22 [K02890]
* rplW (KI430_10670): 50S ribosomal protein L23 [K02892]
* rplX (KI430_10625): 50S ribosomal protein L24 [K02895]
* KI430_13790: 50S ribosomal protein L25/general stress protein Ctc [K02897]
* rpmA (KI430_14390): 50S ribosomal protein L27 [K02899]
* rpmB (KI430_09655): 50S ribosomal protein L28 [K02902]
* rpmC (KI430_10640): 50S ribosomal protein L29 [K02904]
* rpmD (KI430_10590): 50S ribosomal protein L30 [K02907]
* KI430_14735: type B 50S ribosomal protein L31 [K02909]
* rpmF (KI430_15165): 50S ribosomal protein L32 [K02911]
* rpmG (KI430_09660): 50S ribosomal protein L33 [K02913]
* rpmH (KI430_15200): 50S ribosomal protein L34 [K02914]
* rpmI (KI430_09170): 50S ribosomal protein L35 [K02916]
* rpmJ (KI430_10570): 50S ribosomal protein L36 [K02919]
